Organism: Metallibacterium scheffleri. Proteins placed by automatic annotation (unreviewed entries).

Member: purine-nucleoside phosphorylase (EC 2.4.2.1). Genes: B1806_01430 (A0A4S3KU06)
  a purine D-ribonucleoside + phosphate = a purine nucleobase + alpha-D-ribose 1-phosphate [RHEA:19805]

Pathway: purine nucleoside salvage (purine metabolism) in Metallibacterium scheffleri.
